Organism: Chlamydomonas reinhardtii
Source: MapMan bin assignment (PLAZA 5.0)

Plastidial transcript stability factor (1):
CHLRE_09g416200v5

MapMan bin: RNA processing > organelle machinery > post-transcriptional gene expression regulation
Identifier: 16.11.5
Parent bin: RNA processing > organelle machinery
Child terms with annotated genes: RNA processing > organelle machinery > post-transcriptional gene expression regulation > plastidial transcript stability factor (HCF107) (1)
